Organism: Streptococcus penaeicida. Proteins placed by automatic annotation (unreviewed entries).

Member: purine-nucleoside phosphorylase (EC 2.4.2.1). Genes: AT575_04200 (A0A2N8LD36)
  a purine 2'-deoxy-D-ribonucleoside + phosphate = a purine nucleobase + 2-deoxy-alpha-D-ribose 1-phosphate [RHEA:36431]

Pathway: purine nucleoside salvage (purine metabolism) in Streptococcus penaeicida.
